Organism: Rattus norvegicus (translated from human by orthology)
Evidence: text mining, prediction, high-throughput screens or automatic expansion of pathway diagrams; not curated as such by hand

Text-mined or predicted regulation:
Signalling regulators without a cited paper, each acts on [this gene product]: Ppm1f [Reactome]
Esr1 regulates transcription of [this gene product] [HTRIdb, PAZAR, DoRothEA confidence D; PMID 18414489]
Transcription factors without a cited paper, each regulates transcription of [this gene product]: A0A8I5ZMQ8, Tfap2c, Zfp263 [PAZAR, ReMap, DoRothEA confidence B]; A0A8I6AMA1, A6HC66, A6I0N3, A6K2T4, Ascl1, Bmal1, Clock, E2f6, Hsf1, Max, Mbd3, Myc, Nr2f1, Nrf1, Snai2, Srebf2, Tcf3, Tp63, Zbtb7a [ReMap, DoRothEA confidence D]; A6IHU9, Fos, Gata2, Prdm14, Tp53 [PAZAR, DoRothEA confidence D]; Egr1 [JASPAR, PAZAR, ReMap, DoRothEA confidence B]

Target: A6IKR9
Identifier: A6IKR9